MapMan bin: Clade-specific metabolism > Brassicaceae > glucosinolate biosynthesis > benzenic and indolic core structure
Species: Helianthus annuus
Database: MapMan bin assignment (PLAZA 5.0)
Identifier: 30.1.1.6
Parent bin: Clade-specific metabolism > Brassicaceae > glucosinolate biosynthesis
Child terms with annotated genes: Clade-specific metabolism > Brassicaceae > glucosinolate biosynthesis > benzenic and indolic core structure > glutathione S-transferase (1)

Clade-specific metabolism > Brassicaceae > glucosinolate biosynthesis > benzenic and indolic core structure > glutathione S-transferase (1):
HanXRQChr15g0480091
